# Carbon fixation pathways in prokaryotes - Streptomyces huangiella
KEGG pathway shug00720
Organism: Streptomyces huangiella (Prokaryotes > Bacteria > Actinomycetota > Streptomyces)
Genes are placed on KEGG's reference pathway by orthology. The organism may not use every step.
Only part of this genome's gene assignments is listed here.
Class: Metabolism > Energy metabolism

Carbon fixation is an important pathway for autotrophs living in various environments. Plants and cyanobacteria fix CO2 as organic compounds using solar energy mainly by the reductive pentose phosphate cycle (also called Calvin cycle, Calvin-Benson cycle, or Calvin-Benson-Bassham cycle). There are, at least, five additional carbon fixation pathways known to exist in autotrophic bacteria and archaea, which differ in reducing compounds, energy source, and oxygen sensitivity of enzymes. (i) The reductive citric acid cycle (Arnon-Buchanan cycle) is found in microaerophiles and anaerobes, such as green sulfur bacteria. In one complete turn of this cycle, four molecules of CO2 are fixed by the enzymes that are sensitive to oxygen, resulting in the production of one molecule of oxaloacetate, which is itself an intermediate of the cycle. (ii) The reductive acetyl-CoA pathway (Wood-Ljungdahl pathway) is found in strictly anaerobic bacteria and archaea (Proteobacteria, Planctomycetes, Spirochaetes, and Euryarchaeota), some of which are methane-forming. A bifunctional enzyme, carbon monoxide dehydrogenase/acetyl-CoA synthase, catalyzes the reactions from CO2 to CO and from CO2 to a methyl group, and then to generate acetyl-CoA. (iii) The 3-hydroxypropionate bicycle is found in some green non-sulphur bacteria of the family Chloroflexaceae. In one complete turn of this bicycle, three molecules of bicarbonate are converted into one molecule of pyruvate. In addition, this bicycle provides the secondary benefit of useful intermediates for biosynthesis: acetyl-CoA, glyoxylate, and succinyl-CoA. (iv) The hydroxypropionate-hydroxybutyrate cycle is found in aerobic Crenarchaeota, Acidianus, Metallosphaera, and Sulfolobales. Some of the intermediates and the carboxylation reactions are the same as in the 3-hydroxypropionate bicycle. One complete turn of this cycle generates two molecules of acetyl-CoA, one of which is reutilized in the the cycle and the other is removed for cell material biosynthesis. (v) The dicarboxylate-hydroxybutyrate cycle was named after its intermediates: succinate (a kind of dicarboxylate) and hydroxybutyrate. This cycle has been found only in Ignicoccus hospitals, a strictly anaerobic hyperthermophilic archaea. Recent genome study suggests that this cycle may exist in Desulfurococcales (to which Ignicoccus belongs) and Thermoproteales (a taxon close to the origin of archaea). The first half of the cycle, from acetyl-CoA to succinate-CoA, corresponds to the reductive citric acid cycle and the latter half of the cycle, from succinate-CoA to two molecules of acetyl-CoA, corresponds to the hydroxypropionate-hydroxybutyrate cycle.

Reactions
* Acetyl-CoA => Malonyl-CoA. ATP + Acetyl-CoA + HCO3- <=> ADP + Orthophosphate + Malonyl-CoA (R00742, EC 6.4.1.2). Catalysed by acetyl-CoA carboxylase carboxyl transferase subunit beta: accD (ABVG11_08830).
* (R)-Methylmalonyl-CoA <=> Succinyl-CoA (R00833, EC 5.4.99.2). Catalysed by methylmalonyl-CoA mutase: scpA (ABVG11_04345), mutA (ABVG11_04350).
* Acetyl-CoA => Pyruvate. 2 Reduced ferredoxin + Acetyl-CoA + CO2 + 2 H+ <=> 2 Oxidized ferredoxin + Pyruvate + CoA (R01196, EC 1.2.7.11). Catalysed by 2-oxoglutarate/2-oxoacid ferredoxin oxidoreductase subunit beta: ABVG11_16400.
* Pyruvate => Phosphoenolpyruvate. ATP + Pyruvate + Orthophosphate <=> AMP + Phosphoenolpyruvate + Diphosphate (R00206, EC 2.7.9.1). Catalysed by pyruvate, orthophosphate dikinase: ppdK (ABVG11_25640).
* Phosphoenolpyruvate => Oxaloacetate. Orthophosphate + Oxaloacetate <=> H2O + Phosphoenolpyruvate + CO2 (R00345, EC 4.1.1.31). Catalysed by phosphoenolpyruvate carboxylase: ppc (ABVG11_14640).
* Succinate => Succinyl-CoA. ATP + Succinate + CoA <=> ADP + Orthophosphate + Succinyl-CoA (R00405, EC 6.2.1.5). Catalysed by succinyl-CoA synthetase alpha subunit: sucD (ABVG11_22010); succinyl-CoA synthetase beta subunit: sucC (ABVG11_22005).
* Succinyl-CoA => 2-Oxoglutarate. 2 Reduced ferredoxin + Succinyl-CoA + CO2 + 2 H+ <=> 2 Oxidized ferredoxin + 2-Oxoglutarate + CoA (R01197, EC 1.2.7.11, 1.2.7.3). Catalysed by 2-oxoglutarate/2-oxoacid ferredoxin oxidoreductase subunit beta: ABVG11_16400.
* 2-Oxoglutarate => Isocitrate. Isocitrate + NADP+ <=> 2-Oxoglutarate + CO2 + NADPH + H+ (R00267, EC 1.1.1.42). Catalysed by isocitrate dehydrogenase: ABVG11_07890.
* 5,10-Methylenetetrahydrofolate => 5-Methyltetrahydrofolate. 5-Methyltetrahydrofolate + NAD+ <=> 5,10-Methylenetetrahydrofolate + NADH + H+ (R07168, EC 1.5.1.54). Catalysed by methylenetetrahydrofolate reductase (NADH): metF (ABVG11_27690).
* Acetyl-CoA <=> Acetyl phosphate. Acetyl-CoA + Orthophosphate <=> CoA + Acetyl phosphate (R00230, EC 2.3.1.8). Catalysed by phosphate acetyltransferase: pta (ABVG11_12225).

Modules complete in this genome
* Phosphate acetyltransferase-acetate kinase pathway, acetyl-CoA => acetate (M00579)
